Cholesterol biosynthesis in Camelus dromedarius

Class: Steroid biosynthesis. Proteins placed by automatic annotation (unreviewed entries).

Member: Delta(14)-sterol reductase (EC 1.3.1.70). Genes: Cadr_000023222 (A0A5N4CIS3)
  4,4-dimethyl-5alpha-cholesta-8,24-dien-3beta-ol + NADP(+) = 4,4-dimethyl-5alpha-cholesta-8,14,24-trien-3beta-ol + NADPH + H(+) [RHEA:18561]
  4,4-dimethyl-8,14-cholestadien-3beta-ol + NADPH + H(+) = 4,4-dimethyl-5alpha-cholest-8-en-3beta-ol + NADP(+) [RHEA:46812]
  5alpha-cholest-8,14-dien-3beta-ol + NADPH + H(+) = 5alpha-cholest-8-en-3beta-ol + NADP(+) [RHEA:46456]
Member: diphosphomevalonate decarboxylase (EC 4.1.1.33). Genes: Cadr_000024971 (A0A5N4CMV5)
  (R)-5-diphosphomevalonate + ATP = isopentenyl diphosphate + ADP + CO2 + phosphate [RHEA:23732]
Member: 7-dehydrocholesterol reductase (EC 1.3.1.21); cholesterol-5,6-oxide hydrolase (EC 3.3.2.11). Genes: Cadr_000030454 (A0A5N4BXN0)
  cholesterol + NADP(+) = 7-dehydrocholesterol + NADPH + H(+) [RHEA:23984]
  7-dehydrodesmosterol + NADPH + H(+) = desmosterol + NADP(+) [RHEA:46740]
  5,6beta-epoxy-5beta-cholestan-3beta-ol + H2O = 5alpha-cholestane-3beta,5,6beta-triol [RHEA:15113]
  5,6alpha-epoxy-5alpha-cholestan-3beta-ol + H2O = 5alpha-cholestane-3beta,5,6beta-triol [RHEA:11964]
Member: Delta(14)-sterol reductase (EC 1.3.1.70). Genes: Cadr_000030283 (A0A5N4BY88)
  4,4-dimethyl-8,14-cholestadien-3beta-ol + NADPH + H(+) = 4,4-dimethyl-5alpha-cholest-8-en-3beta-ol + NADP(+) [RHEA:46812]
  5alpha-cholest-8,14-dien-3beta-ol + NADPH + H(+) = 5alpha-cholest-8-en-3beta-ol + NADP(+) [RHEA:46456]
  4,4-dimethyl-5alpha-cholesta-8,24-dien-3beta-ol + NADP(+) = 4,4-dimethyl-5alpha-cholesta-8,14,24-trien-3beta-ol + NADPH + H(+) [RHEA:18561]
